EMBL GEMs Ralstonia solanacearum GMI1000: Nucleotide Salvage Pathway
Organism: Ralstonia solanacearum GMI1000
93 reactions and 74 genes.
The model file names no subsystems; reactions are grouped by the subsystem or pathway that their identifiers have in BiGG, VMH, KEGG or MetaCyc, so a group may be only a fragment of its pathway.

- 2',3'-Cyclic UMP + H2O → 3'-UMP + H+ in the periplasm. 2',3'-cyclic-nucleotide phosphodiesterase (UMP) (periplasm) (EC 3.1.4.16), encoded by WP_011003245.1.
- 3'-UMP + H2O → Phosphate + Uridine in the periplasm. 3'-nucleotidase (UMP) (periplasm) (EC 3.1.3.6), encoded by WP_011003245.1.
- 2',3'-Cyclic CMP + H2O → 3'-cmp + H+ in the periplasm. 2',3'-cyclic-nucleotide phosphodiesterase (CMP) (periplasm) (EC 3.1.4.16), encoded by WP_011003245.1.
- 3'-cmp + H2O → Cytidine + Phosphate in the periplasm. 3'-nucleotidase (CMP) (periplasm) (EC 3.1.3.6), encoded by WP_011003245.1.
- 2',3'-Cyclic AMP + H2O → 3'-AMP + H+ in the periplasm. 2',3'-cyclic-nucleotide phosphodiesterase (AMP) (periplasm) (EC 3.1.4.16), encoded by WP_011003245.1.
- 3'-AMP + H2O → Adenosine + Phosphate in the periplasm. 3'-nucleotidase (AMP) (periplasm) (EC 3.1.3.6), encoded by WP_011003245.1.
- 2',3'-Cyclic GMP + H2O → 3'-GMP + H+ in the periplasm. 2',3'-cyclic-nucleotide phosphodiesterase (GMP) (periplasm) (EC 3.1.4.16), encoded by WP_011003245.1.
- 3'-GMP + H2O → Guanosine + Phosphate in the periplasm. 3'-nucleotidase (GMP) (periplasm) (EC 3.1.3.6), encoded by WP_011003245.1.
- AMP + ATP ⇌ 2 ADP in the cytosol. Adenylate kinase (EC 2.7.4.3), encoded by WP_011002448.1.
- ATP → CAMP + Diphosphate in the cytosol. Adenylate cyclase (EC 4.6.1.1), encoded by WP_011004172.1.
- CAMP + H2O → AMP + H+ in the cytosol. 3',5'-cyclic-nucleotide phosphodiesterase (EC 3.1.4.53), encoded by WP_011001492.1 or WP_011001733.1 or WP_011004869.1.
- ADPribose + H2O → AMP + 2 H+ + Alpha-D-Ribose 5-phosphate in the cytosol. ADPribose diphosphatase (EC 3.6.1.13), encoded by WP_011000763.1 or WP_011001982.1.
- AMP + H2O → Adenine + Alpha-D-Ribose 5-phosphate in the cytosol. AMP nucleosidase (EC 3.2.2.4), encoded by WP_011003529.1.
- Adenine + 5-Phospho-alpha-D-ribose 1-diphosphate → AMP + Diphosphate in the cytosol. Adenine phosphoribosyltransferase (EC 2.4.2.8), encoded by WP_043876535.1.
- 2 ATP + H+ → P1,P4-Bis(5'-adenosyl) tetraphosphate + Diphosphate in the cytosol. Ap4A synthetase (EC 2.7.7), encoded by WP_011000980.1.
- P1,P4-Bis(5'-adenosyl) tetraphosphate + H2O → 2 ADP + 2 H+ in the cytosol. Ap4A hydrolase (EC 3.6.1.41), encoded by WP_011000636.1 or NY025_RS06340 [WP_011003799_1].
- ATP + H+ + H2O → ITP + Ammonium in the cytosol. ATP amine hydrolysis (spontaneous) (EC 3.5.4.18), spontaneous (no gene).
- AMP + ITP ⇌ ADP + IDP in the cytosol. Adentylate kinase (ITP), no gene assigned.
- H2O + ITP → H+ + IDP + Phosphate in the cytosol. Nucleoside-triphosphatase (ITP) (EC 3.6.1.5), encoded by WP_011000892.1.
- H2O + ITP → H+ + IMP + Diphosphate in the cytosol. Nucleoside triphosphate pyrophosphorylase (itp) (EC 3.6.1.8), encoded by WP_011002089.1.
- H2O + IMP → Inosine + Phosphate in the cytosol. 5'-nucleotidase (IMP) (EC 3.1.3.5), encoded by surE [WP_011001154_1].
- H2O + Inosine → Hypoxanthine + D-Ribose in the cytosol. Inosine hydrolase (EC 3.2.2.8), encoded by WP_011002463.1.
- H2O + Hypoxanthine + NAD+ → H+ + NADH + Xanthine in the cytosol. Hypoxanthine dehydrogenase (EC 1.17.1.4), encoded by WP_011001412.1 or WP_011003639.1 or (WP_011002027.1 and WP_043876628.1).
- H2O + NAD+ + Xanthine → H+ + NADH + Urate in the cytosol. Xanthine dehydrogenase (EC 1.17.1.4), encoded by WP_011001412.1 or WP_011003639.1 or (WP_011002027.1 and WP_043876628.1).
- 5-Phospho-alpha-D-ribose 1-diphosphate + Xanthine → Diphosphate + Xanthosine 5'-phosphate in the cytosol. Xanthine phosphoribosyltransferase (EC 2.4.2.8), encoded by WP_011001176.1.
- H2O + Xanthosine 5'-phosphate → Phosphate + Xanthosine in the cytosol. 5'-nucleotidase (XMP) (EC 3.1.3.5), encoded by surE [WP_011001154_1].
- H2O + Xanthosine → D-Ribose + Xanthine in the cytosol. Xanthosine hydrolase (EC 3.2.2.1), encoded by WP_011002463.1.
- Hypoxanthine + 5-Phospho-alpha-D-ribose 1-diphosphate → IMP + Diphosphate in the cytosol. Hypoxanthine phosphoribosyltransferase (Hypoxanthine) (EC 2.4.2.8), encoded by WP_011001176.1 or NY025_RS11245 [WP_011002719_1].
- Deoxyinosine + Phosphate ⇌ 2-Deoxy-D-ribose 1-phosphate + Hypoxanthine in the cytosol. Purine-nucleoside phosphorylase (Deoxyinosine) (EC 2.4.2.4), no gene assigned.
- Deoxyuridine + Phosphate ⇌ 2-Deoxy-D-ribose 1-phosphate + Uracil in the cytosol. Deoxyuridine phosphorylase (EC 2.4.2.4), encoded by WP_011000171.1.
- Deoxyguanosine + Phosphate ⇌ 2-Deoxy-D-ribose 1-phosphate + Guanine in the cytosol. Purine-nucleoside phosphorylase (Deoxyguanosine) (EC 2.4.2.4), no gene assigned.
- Phosphate + Thymidine ⇌ 2-Deoxy-D-ribose 1-phosphate + Thymine in the cytosol. Thymidine phosphorylase (EC 2.4.2.4), encoded by WP_011000171.1.
- Guanine + H+ + H2O → Ammonium + Xanthine in the cytosol. Guanine deaminase (EC 3.5.4.3), encoded by WP_011002030.1.
- Guanine + 5-Phospho-alpha-D-ribose 1-diphosphate → GMP + Diphosphate in the cytosol. Guanine phosphoribosyltransferase (EC 2.4.2.8), encoded by WP_011001176.1 or NY025_RS11245 [WP_011002719_1].
- ATP + GMP ⇌ ADP + GDP in the cytosol. Guanylate kinase (GMP:ATP) (EC 2.7.4.8), encoded by gmk [WP_011002084_1].
- GMP + H2O → Guanosine + Phosphate in the cytosol. 5'-nucleotidase (GMP) (EC 3.1.3.5), encoded by surE [WP_011001154_1].
- Phosphate + Uridine ⇌ Alpha-D-Ribose 1-phosphate + Uracil in the cytosol. Pyrimidine-nucleoside phosphorylase (uracil) (EC 2.4.2.3), no gene assigned.
- H+ + NADH + O2 + Uracil → NAD+ + Ureidoacrylate peracid in the cytosol. Pyrimidine oxygenase, no gene assigned.
- H2O + Ureidoacrylate peracid → Carbamate + H+ + Peroxyaminoacrylate in the cytosol. Peroxyureidoacrylate hydrolase (EC 3.5.1.110), encoded by WP_011002511.1 or WP_011003750.1.
- Carbamate + 2 H+ → CO2 + Ammonium in the cytosol. Carbamate deaminase (EC 4.2.1.104), spontaneous (no gene).
- NADH + Peroxyaminoacrylate → 3-Aminoacrylate + H2O + NAD+ in the cytosol. Peroxyaminoacrylate reductase, encoded by WP_016727379.1.
- 3-Aminoacrylate + H+ + H2O → Malonate semialdehyde + Ammonium in the cytosol. 3-aminoacrylate hydrolase (EC 3.5.1.-), encoded by WP_011001345.1.
- H+ + Malonate semialdehyde + NADPH → 3-Hydroxypropanoate + NADP+ in the cytosol. Malonic semialdehyde reductase (EC 1.1.1.298), encoded by WP_011000956.1 or WP_016723406.1.
- 5-Phospho-alpha-D-ribose 1-diphosphate + Uracil → Diphosphate + UMP in the cytosol. Uracil phosphoribosyltransferase (EC 2.4.2.9), encoded by WP_011000632.1 or upp [WP_011002116_1].
- H2O + UMP → Phosphate + Uridine in the cytosol. 5'-nucleotidase (UMP) (EC 3.1.3.5), encoded by surE [WP_011001154_1].
- ATP + UMP ⇌ ADP + UDP in the cytosol. UMP kinase (EC 2.7.4.4), encoded by WP_011000860.1 or pyrH [WP_011001355_1].
- Cytosine + H+ + H2O → Ammonium + Uracil in the cytosol. Cytosine deaminase (EC 3.5.4.1), encoded by WP_011001400.1 or WP_011001536.1.
- ATP + CMP ⇌ ADP + CDP in the cytosol. Cytidylate kinase (CMP) (EC 2.7.4.25), encoded by WP_011000860.1.
- ATP + CDP ⇌ ADP + CTP in the cytosol. Nucleoside-diphosphate kinase (ATP:CDP) (EC 2.7.4.6), encoded by WP_011001161.1.
- CTP + H2O → CDP + H+ + Phosphate in the cytosol. Nucleoside-triphosphatase (CTP) (EC 3.6.1.5), encoded by WP_011000892.1.
- CDP + Reduced thioredoxin → DCDP + H2O + Oxidized thioredoxin in the cytosol. Ribonucleoside-diphosphate reductase (CDP) (EC 1.17.4.1), encoded by WP_011000733.1 or trxA [WP_011001138_1] or WP_038938154.1 or (WP_011002711.1 and WP_011002712.1).
- ATP + DCMP ⇌ ADP + DCDP in the cytosol. Cytidylate kinase (dCMP) (EC 2.7.4.25), encoded by WP_011000860.1.
- ATP + DCDP ⇌ ADP + DCTP in the cytosol. Nucleoside-diphosphate kinase (ATP:dCDP) (EC 2.7.4.6), encoded by WP_011001161.1.
- DCTP + H+ + H2O → DUTP + Ammonium in the cytosol. DCTP deaminase (EC 3.5.4.13), encoded by WP_011002289.1.
- DUTP + H2O → DUMP + H+ + Diphosphate in the cytosol. DUTP diphosphatase (EC 3.6.1.23), encoded by WP_011002380.1.
- DUMP + H2O → Deoxyuridine + Phosphate in the cytosol. 5'-nucleotidase (dUMP) (EC 3.1.3.89), encoded by surE [WP_011001154_1].
- DUMP + 5,10-Methylenetetrahydrofolate → 7,8-Dihydrofolate + DTMP in the cytosol. Thymidylate synthase (EC 2.1.1.45), encoded by WP_011000899.1 or WP_019718025.1.
- ATP + DTMP ⇌ ADP + DTDP in the cytosol. DTMP kinase (EC 2.7.4.9), encoded by WP_011001722.1.
- ATP + DTDP ⇌ ADP + DTTP in the cytosol. Nucleoside-diphosphate kinase (ATP:dTDP) (EC 2.7.4.6), encoded by WP_011001161.1.
- DTMP + H2O → Phosphate + Thymidine in the cytosol. 5'-nucleotidase (dTMP) (EC 3.1.3.89), encoded by surE [WP_011001154_1].
- ATP + DUMP ⇌ ADP + DUDP in the cytosol. Uridylate kinase (dUMP) (EC 2.7.4.9), encoded by pyrH [WP_011001355_1] or WP_011001722.1.
- ATP + DUDP ⇌ ADP + DUTP in the cytosol. Nucleoside-diphosphate kinase (ATP:dUDP) (EC 2.7.4.6), encoded by WP_011001161.1.
- DCTP + H2O → DCMP + H+ + Diphosphate in the cytosol. Nucleoside triphosphate pyrophosphorylase (dctp) (EC 3.6.1.65), encoded by WP_011000702.1 or WP_011002737.1.
- DCMP + H2O → Deoxycytidine + Phosphate in the cytosol. 5'-nucleotidase (dCMP) (EC 3.1.3.89), encoded by surE [WP_011001154_1].
- CTP + H2O → CMP + H+ + Diphosphate in the cytosol. Nucleoside triphosphate pyrophosphorylase (ctp) (EC 3.6.1.8), encoded by WP_011000702.1 or WP_011002737.1.
- 2 GTP → 2 Diphosphate + Cyclic diguanosine monophosphate in the cytosol. Diguanylate cyclase, encoded by WP_003267785.1 or WP_011000296.1 or WP_011000469.1 or WP_011001830.1 or WP_011002747.1 or WP_011002748.1 or WP_011003033.1 or WP_011003448.1 or WP_011003567.1 or WP_011003568.1 or WP_011003692.1 or WP_011003710.1 or WP_011003712.1 or WP_011003822.1 or WP_011004442.1 or WP_011004771.1.
- GTP + H+ + H2O → Ammonium + XTP in the cytosol. GTP amine hydrolysis (spontaneous), spontaneous (no gene).
- H2O + XTP → H+ + Diphosphate + Xanthosine 5'-phosphate in the cytosol. Nucleoside triphosphate pyrophosphorylase (xtp) (EC 3.6.1.66), encoded by WP_011002089.1.
- H2O + 5-Phosphoguanylyl(3->5)guanosine → 2 GMP + H+ in the cytosol. Linear diguanylate phosphodiesterase, no gene assigned.
- ATP + GDP ⇌ ADP + GTP in the cytosol. Nucleoside-diphosphate kinase (ATP:GDP) (EC 2.7.4.6), encoded by WP_011001161.1.
- ATP + UDP ⇌ ADP + UTP in the cytosol. Nucleoside-diphosphate kinase (ATP:UDP) (EC 2.7.4.6), encoded by WP_011001161.1.
- ATP + H+ + Nicotinate D-ribonucleotide ⇌ Deamino-NAD+ + Diphosphate in the cytosol. Nicotinate-nucleotide adenylyltransferase (EC 2.7.7.18), encoded by WP_011002121.1 or WP_011004133.1.
- DIMP + H2O → Deoxyinosine + Phosphate in the cytosol. 5'-nucleotidase (dIMP), encoded by surE [WP_011001154_1].
- CMP + H2O → Cytidine + Phosphate in the cytosol. 5'-nucleotidase (CMP) (EC 3.1.3.91), encoded by surE [WP_011001154_1].
- AMP + H2O → Adenosine + Phosphate in the cytosol. 5'-nucleotidase (AMP) (EC 3.1.3.5), encoded by surE [WP_011001154_1].
- Adenosine + H+ + H2O → Inosine + Ammonium in the cytosol. Adenosine deaminase (EC 3.5.4.4), encoded by WP_011002029.1.
- Adenosine + ATP → ADP + AMP + H+ in the cytosol. Adenosine kinase (EC 2.7.1.74), encoded by WP_011002698.1.
- GTP + H2O → GDP + H+ + Phosphate in the cytosol. Nucleoside-triphosphatase (GTP) (EC 3.6.5.6), encoded by WP_011000892.1.
- GTP + H2O → GMP + H+ + Diphosphate in the cytosol. Nucleoside triphosphate pyrophosphorylase (gtp) (EC 3.6.1.8), encoded by WP_011002737.1.
- ADP + Reduced thioredoxin → DADP + H2O + Oxidized thioredoxin in the cytosol. Ribonucleoside-diphosphate reductase (ADP) (EC 1.17.4.1), encoded by WP_011000733.1 or trxA [WP_011001138_1] or WP_038938154.1 or (WP_011002711.1 and WP_011002712.1).
- ATP + DAMP ⇌ ADP + DADP in the cytosol. Deoxyadenylate kinase (EC 2.7.4.3), encoded by WP_011002448.1 or WP_043876522.1.
- ATP + DADP ⇌ ADP + DATP in the cytosol. Nucleoside-diphosphate kinase (ATP:dADP) (EC 2.7.4.6), encoded by WP_011001161.1.
- DATP + H2O → DAMP + H+ + Diphosphate in the cytosol. Nucleoside triphosphate pyrophosphorylase (datp) (EC 3.6.1.19), encoded by WP_016726635.1.
- DAMP + H2O → Deoxyadenosine + Phosphate in the cytosol. 5'-nucleotidase (dAMP) (EC 3.1.3.89), encoded by surE [WP_011001154_1].
- Deoxyadenosine + H+ + H2O → Deoxyinosine + Ammonium in the cytosol. Deoxyadenosine deaminase (EC 3.5.4.4), encoded by WP_011002029.1.
- GDP + Reduced thioredoxin → DGDP + H2O + Oxidized thioredoxin in the cytosol. Ribonucleoside-diphosphate reductase (GDP) (EC 1.17.4.1), encoded by WP_011000733.1 or trxA [WP_011001138_1] or WP_038938154.1 or (WP_011002711.1 and WP_011002712.1).
- ATP + DGMP ⇌ ADP + DGDP in the cytosol. Deoxyguanylate kinase (dGMP:ATP) (EC 2.7.4.8), encoded by gmk [WP_011002084_1].
- ATP + DGDP ⇌ ADP + DGTP in the cytosol. Nucleoside-diphosphate kinase (ATP:dGDP) (EC 2.7.4.6), encoded by WP_011001161.1.
- DGTP + H2O → DGMP + H+ + Diphosphate in the cytosol. Nucleoside triphosphate pyrophosphorylase (dgtp) (EC 3.6.1.19), encoded by WP_011002737.1.
- DGMP + H2O → Deoxyguanosine + Phosphate in the cytosol. 5'-nucleotidase (dGMP) (EC 3.1.3.89), encoded by surE [WP_011001154_1].
- DGTP + H2O → Deoxyguanosine + Inorganic triphosphate in the cytosol. Nucleoside triphosphate tripolyhydrolase (EC 3.1.5.1), encoded by WP_011002873.1.
- Reduced thioredoxin + UDP → DUDP + H2O + Oxidized thioredoxin in the cytosol. Ribonucleoside-diphosphate reductase (UDP) (EC 1.17.4.1), encoded by WP_011000733.1 or trxA [WP_011001138_1] or WP_038938154.1 or (WP_011002711.1 and WP_011002712.1).
- GTP + Flavodoxin (reduced) - obsolete → DGTP + H2O + Flavodoxin (oxidized) - obsolete in the cytosol. Ribonucleoside-triphosphate reductase (GTP) (flavodoxin), no gene assigned.

Genes: WP_011003245.1, WP_011001345.1, WP_011002029.1, WP_011002448.1, WP_011004172.1, WP_011002698.1, WP_011000763.1, WP_011001982.1, WP_043876535.1, WP_011003529.1, WP_011000636.1, NY025_RS06340, WP_011000980.1, WP_011001400.1, WP_011001536.1, WP_011000860.1, WP_043876522.1, WP_011002289.1, gmk, WP_003267785.1, WP_011000296.1, WP_011000469.1, WP_011001830.1, WP_011002747.1, WP_011002748.1, WP_011003033.1, WP_011003448.1, WP_011003567.1, WP_011003568.1, WP_011003692.1, WP_011003710.1, WP_011003712.1, WP_011003822.1, WP_011004442.1, WP_011004771.1, WP_011001722.1, WP_011000171.1, WP_011002380.1, WP_011002030.1, WP_011001176.1, NY025_RS11245, WP_011001412.1, WP_011003639.1, WP_011002027.1, WP_043876628.1, WP_011002463.1, WP_011000956.1, WP_016723406.1, WP_011001161.1, WP_011002121.1, WP_011004133.1, surE, WP_011000892.1, WP_011002737.1, WP_011002089.1, WP_011000702.1, WP_016726635.1, WP_011002873.1, WP_011001492.1, WP_011001733.1, WP_011004869.1, WP_016727379.1, WP_011000733.1, trxA, WP_038938154.1, WP_011002711.1, WP_011002712.1, WP_011000899.1, WP_019718025.1, pyrH, WP_011000632.1, upp, WP_011002511.1, WP_011003750.1